One subsystem of EMBL GEMs Sphingomonas echinoides ATCC 14820, a genome-scale metabolic model of Sphingomonas echinoides ATCC 14820: 53 reactions and 30 genes.
The model file names no subsystems; reactions are grouped by the subsystem or pathway that their identifiers have in BiGG, VMH, KEGG or MetaCyc, so a group may be only a fragment of its pathway.

reaction | equation | compartment | EC | gene rule | PMID
Acyl-CoA dehydrogenase (butanoyl-CoA) | Butanoyl-CoA + FAD ⇌ Crotonoyl-CoA + FADH2 | cytosol | 1.3.99.3 | WP_010402471.1 or WP_010402550.1 or WP_010402551.1 or WP_010406949.1 or WP_010407145.1 or WP_010408548.1 | -
3-hydroxyacyl-CoA dehydratase (3-hydroxybutanoyl-CoA) | (S)-3-Hydroxybutanoyl-CoA ⇌ Crotonoyl-CoA + H2O | cytosol | 4.2.1.55 | WP_010402396.1 or WP_010402416.1 or WP_010402555.1 or WP_010406842.1 or WP_010406952.1 | -
Acyl-CoA dehydrogenase (hexanoyl-CoA) | FAD + Hexanoyl-CoA (n-C6:0CoA) ⇌ FADH2 + Trans-Hex-2-enoyl-CoA | cytosol | 1.3.99.3 | WP_010402471.1 or WP_010402550.1 or WP_010402551.1 or WP_010406949.1 or WP_010407145.1 or WP_010408548.1 | -
3-hydroxyacyl-CoA dehydratase (3-hydroxyhexanoyl-CoA) | (S)-3-Hydroxyhexanoyl-CoA ⇌ H2O + Trans-Hex-2-enoyl-CoA | cytosol | 4.2.1.74 | WP_010402396.1 or WP_010402416.1 or WP_010406842.1 or WP_010406952.1 | -
Acyl-CoA dehydrogenase (octanoyl-CoA) | FAD + Octanoyl-CoA (n-C8:0CoA) ⇌ FADH2 + Trans-Oct-2-enoyl-CoA | cytosol | 1.3.99.3 | WP_010402471.1 or WP_010402550.1 or WP_010402551.1 or WP_010406949.1 or WP_010407145.1 or WP_010408548.1 | -
3-hydroxyacyl-CoA dehydratase (3-hydroxyoctanoyl-CoA) | (S)-3-Hydroxyoctanoyl-CoA ⇌ H2O + Trans-Oct-2-enoyl-CoA | cytosol | 4.2.1.74 | WP_010402396.1 or WP_010402416.1 or WP_010406842.1 or WP_010406952.1 | -
Acyl-CoA dehydrogenase (dodecanoyl-CoA) | Dodecanoyl-CoA (n-C12:0CoA) + FAD → Trans-Dodec-2-enoyl-CoA + FADH2 | cytosol | 1.3.99.3 | WP_010402471.1 or WP_010402550.1 or WP_010402551.1 or WP_010406949.1 or WP_010407145.1 or WP_010408548.1 | -
3-hydroxyacyl-CoA dehydratase (3-hydroxydodecanoyl-CoA) | (S)-3-Hydroxydodecanoyl-CoA ⇌ Trans-Dodec-2-enoyl-CoA + H2O | cytosol | 4.2.1.74 | WP_010402396.1 or WP_010402416.1 or WP_010406842.1 or WP_010406952.1 | -
Acyl-CoA dehydrogenase (tetradecanoyl-CoA) | FAD + Tetradecanoyl-CoA (n-C14:0CoA) ⇌ FADH2 + Trans-Tetradec-2-enoyl-CoA | cytosol | 1.3.99.3 | WP_010402471.1 or WP_010402550.1 or WP_010402551.1 or WP_010406949.1 or WP_010407145.1 or WP_010408548.1 | -
3-cis-2-trans-enoyl-CoA isomerase | Tetradecenoyl-CoA (n-C14:1CoA) ⇌ Trans-Tetradec-2-enoyl-CoA | cytosol | 5.3.3.8 | WP_010402396.1 or WP_010402416.1 or WP_010404660.1 or WP_010406842.1 | -
3-hydroxyacyl-CoA dehydratase (3-hydroxytetradecanoyl-CoA) | (S)-3-Hydroxytetradecanoyl-CoA ⇌ H2O + Trans-Tetradec-2-enoyl-CoA | cytosol | 4.2.1.74 | WP_010402396.1 or WP_010402416.1 or WP_010406842.1 or WP_010406952.1 | -
Acyl-CoA dehydrogenase (octadecanoyl-CoA) | FAD + Stearoyl-CoA (n-C18:0CoA) ⇌ FADH2 + Trans-Octadec-2-enoyl-CoA | cytosol | - | WP_010402471.1 or WP_010402550.1 or WP_010402551.1 or WP_010406949.1 or WP_010407145.1 or WP_010408548.1 | -
3-cis-2-trans-enoyl-CoA isomerase | Octadecenoyl-CoA (n-C18:1CoA) ⇌ Trans-Octadec-2-enoyl-CoA | cytosol | 5.3.3.8 | WP_010402396.1 or WP_010402416.1 or WP_010404660.1 or WP_010406842.1 | -
3-hydroxyacyl-CoA dehydratase (3-hydroxyoctadecanoyl-CoA) | (S)-3-Hydroxyoctadecanoyl-CoA ⇌ H2O + Trans-Octadec-2-enoyl-CoA | cytosol | 4.2.1.134 | WP_010402396.1 or WP_010402416.1 or WP_010406842.1 | -
3-cis-2-trans-enoyl-CoA isomerase | Hexadecenoyl-CoA (n-C16:1CoA) ⇌ Trans-Hexadec-2-enoyl-CoA | cytosol | 5.3.3.8 | WP_010402396.1 or WP_010402416.1 or WP_010404660.1 or WP_010406842.1 | -
Acyl-CoA dehydrogenase (hexadecanoyl-CoA) | FAD + Palmitoyl-CoA (n-C16:0CoA) ⇌ FADH2 + Trans-Hexadec-2-enoyl-CoA | cytosol | 1.3.99.3 | WP_010402471.1 or WP_010402550.1 or WP_010402551.1 or WP_010406949.1 or WP_010407145.1 or WP_010408548.1 | -
3-hydroxyacyl-CoA dehydratase (3-hydroxyhexadecanoyl-CoA) | (S)-3-Hydroxyhexadecanoyl-CoA ⇌ H2O + Trans-Hexadec-2-enoyl-CoA | cytosol | 4.2.1.74 | WP_010402396.1 or WP_010402416.1 or WP_010406842.1 or WP_010406952.1 | -
Acetyl-CoA C-acetyltransferase | 2 Acetyl-CoA ⇌ Acetoacetyl-CoA + CoA | cytosol | 2.3.1.9 | WP_010402399.1 or WP_010402464.1 or WP_010404123.1 or WP_010406849.1 or WP_010407737.1 | -
3-hydroxyacyl-CoA dehydrogenase (acetoacetyl-CoA) | Acetoacetyl-CoA + H+ + NADH ⇌ (S)-3-Hydroxybutanoyl-CoA + NAD+ | cytosol | 1.1.1.35 | WP_010405327.1 | -
3-hydroxyacyl-CoA dehydrogenase (acetoacetyl-CoA) | (S)-3-Hydroxybutanoyl-CoA + NAD+ → Acetoacetyl-CoA + H+ + NADH | cytosol | 1.1.1.35 | WP_010402465.1 or WP_010402555.1 or WP_010404660.1 | -
3-ketoacyl-CoA thiolase | Acetoacetyl-CoA + CoA → 2 Acetyl-CoA | cytosol | 2.3.1.9 | WP_010402464.1 or WP_010402787.1 | -
Acetyl-CoA C-acyltransferase (butanoyl-CoA) (r) | Acetyl-CoA + Butanoyl-CoA ⇌ 3-Oxohexanoyl-CoA + CoA | cytosol | 2.3.1.9 | WP_010402464.1 or WP_010404123.1 or WP_010406849.1 | -
3-hydroxyacyl-CoA dehydrogenase (3-oxohexanoyl-CoA) | 3-Oxohexanoyl-CoA + H+ + NADH ⇌ (S)-3-Hydroxyhexanoyl-CoA + NAD+ | cytosol | 1.1.1.35 | WP_010405327.1 | -
3-hydroxyacyl-CoA dehydrogenase (3-oxohexanoyl-CoA) | (S)-3-Hydroxyhexanoyl-CoA + NAD+ → 3-Oxohexanoyl-CoA + H+ + NADH | cytosol | 1.1.1.35 | WP_010402465.1 or WP_010404660.1 | -
Acetyl-CoA C-acyltransferase (hexanoyl-CoA) (r) | Acetyl-CoA + Hexanoyl-CoA (n-C6:0CoA) ⇌ 3-Oxooctanoyl-CoA + CoA | cytosol | 2.3.1.9 | WP_010402464.1 or WP_010406849.1 | -
3-hydroxyacyl-CoA dehydrogenase (3-oxooctanoyl-CoA) | 3-Oxooctanoyl-CoA + H+ + NADH ⇌ (S)-3-Hydroxyoctanoyl-CoA + NAD+ | cytosol | 1.1.1.35 | WP_010405327.1 | -
3-hydroxyacyl-CoA dehydrogenase (3-oxooctanoyl-CoA) | (S)-3-Hydroxyoctanoyl-CoA + NAD+ → 3-Oxooctanoyl-CoA + H+ + NADH | cytosol | 1.1.1.35 | WP_010402465.1 or WP_010404660.1 | -
Acetyl-CoA C-acyltransferase (octanoyl-CoA) (r) | Acetyl-CoA + Octanoyl-CoA (n-C8:0CoA) ⇌ 3-Oxodecanoyl-CoA + CoA | cytosol | 2.3.1.9 | WP_010402464.1 or WP_010406849.1 | -
3-hydroxyacyl-CoA dehydrogenase (3-oxodecanoyl-CoA) | 3-Oxodecanoyl-CoA + H+ + NADH ⇌ (S)-3-Hydroxydecanoyl-CoA + NAD+ | cytosol | 1.1.1.35 | WP_010405327.1 | -
3-hydroxyacyl-CoA dehydratase (3-hydroxydecanoyl-CoA) | (S)-3-Hydroxydecanoyl-CoA ⇌ Trans-Dec-2-enoyl-CoA + H2O | cytosol | 4.2.1.74 | WP_010402396.1 or WP_010402416.1 or WP_010406842.1 or WP_010406952.1 | -
Acyl-CoA dehydrogenase (decanoyl-CoA) | Decanoyl-CoA (n-C10:0CoA) + FAD ⇌ Trans-Dec-2-enoyl-CoA + FADH2 | cytosol | 1.3.99.3 | WP_010402471.1 or WP_010402550.1 or WP_010402551.1 or WP_010406949.1 or WP_010407145.1 or WP_010408548.1 | -
3-hydroxyacyl-CoA dehydrogenase (3-oxodecanoyl-CoA) | (S)-3-Hydroxydecanoyl-CoA + NAD+ → 3-Oxodecanoyl-CoA + H+ + NADH | cytosol | 1.1.1.35 | WP_010402465.1 or WP_010404660.1 | -
Acetyl-CoA C-acyltransferase (dodecanoyl-CoA) (r) | Acetyl-CoA + Dodecanoyl-CoA (n-C12:0CoA) ⇌ 3-Oxotetradecanoyl-CoA + CoA | cytosol | 2.3.1.9 | WP_010402464.1 or WP_010406849.1 | -
3-hydroxyacyl-CoA dehydrogenase (3-oxotetradecanoyl-CoA) | 3-Oxotetradecanoyl-CoA + H+ + NADH ⇌ (S)-3-Hydroxytetradecanoyl-CoA + NAD+ | cytosol | 1.1.1.35 | WP_010405327.1 | -
3-hydroxyacyl-CoA dehydrogenase (3-oxotetradecanoyl-CoA) | (S)-3-Hydroxytetradecanoyl-CoA + NAD+ → 3-Oxotetradecanoyl-CoA + H+ + NADH | cytosol | 1.1.1.35 | WP_010402465.1 or WP_010404660.1 | -
Acetyl-CoA C-acyltransferase (tetradecanoyl-CoA) (r) | Acetyl-CoA + Tetradecanoyl-CoA (n-C14:0CoA) ⇌ 3-Oxohexadecanoyl-CoA + CoA | cytosol | 2.3.1.9 | WP_010402464.1 or WP_010406849.1 | -
3-hydroxyacyl-CoA dehydrogenase (3-oxohexadecanoyl-CoA) | 3-Oxohexadecanoyl-CoA + H+ + NADH ⇌ (S)-3-Hydroxyhexadecanoyl-CoA + NAD+ | cytosol | 1.1.1.35 | WP_010405327.1 | -
3-hydroxyacyl-CoA dehydrogenase (3-oxohexadecanoyl-CoA) | (S)-3-Hydroxyhexadecanoyl-CoA + NAD+ → 3-Oxohexadecanoyl-CoA + H+ + NADH | cytosol | 1.1.1.35 | WP_010402465.1 or WP_010404660.1 | -
Acetyl-CoA acyltransferase (hexadecanoyl-CoA), (r) | 3-Oxooctadecanoyl-CoA + CoA ⇌ Acetyl-CoA + Palmitoyl-CoA (n-C16:0CoA) | cytosol | - | WP_010402464.1 or WP_010406849.1 | -
Acetyl-CoA carboxylase | Acetyl-CoA + ATP + Bicarbonate → ADP + H+ + Malonyl-CoA + Phosphate | cytosol | 6.4.1.2 | WP_010402632.1 and WP_010402633.1 and WP_010403446.1 and WP_010408259.1 | -
Malonyl-CoA-ACP transacylase | Acyl carrier protein + Malonyl-CoA ⇌ CoA + Malonyl-[acyl-carrier protein] | cytosol | 2.3.1.86 | WP_010403342.1 | -
Beta-ketoacyl-ACP synthase | Acetyl-ACP + H+ + Malonyl-[acyl-carrier protein] → Acyl carrier protein + Acetoacetyl-ACP + CO2 | cytosol | 2.3.1.86 | WP_010403337.1 | -
Acetyl-CoA ACP transacylase | Acyl carrier protein + Acetyl-CoA ⇌ Acetyl-ACP + CoA | cytosol | 2.3.1.86 | WP_010403337.1 or WP_010406049.1 or (WP_010403338.1 and WP_010406049.1) | -
Beta-ketoacyl-ACP synthase (2) | Acetyl-CoA + H+ + Malonyl-[acyl-carrier protein] → Acetoacetyl-ACP + CO2 + CoA | cytosol | 2.3.1.180 | WP_010403337.1 or WP_010406049.1 | -
3-hydroxy-myristoyl-ACP synthesis | Dodecanoyl-ACP (n-C12:0ACP) + 2 H+ + Malonyl-[acyl-carrier protein] + NADPH → (R)-3-Hydroxytetradecanoyl-[acyl-carrier protein] + Acyl carrier protein + CO2 + NADP+ | cytosol | - | WP_010403337.1 and WP_010403340.1 | -
Malonyl-ACP decarboxylase | H+ + Malonyl-[acyl-carrier protein] → Acetyl-ACP + CO2 | cytosol | 4.1.1.87 | WP_010403337.1 | -
Acetyl-CoA C-acyltransferase (decanoyl-CoA) (r) | 3-Oxododecanoyl-CoA + CoA → Acetyl-CoA + Decanoyl-CoA (n-C10:0CoA) | cytosol | 2.3.1.9 | WP_010402464.1 or WP_010406849.1 | -
CDP-Diacylglycerol pyrophostatase (Ecoli) | H2O + 0.02 CDPdiacylglycerol (E coli) → CMP + 2 H+ + 0.02 Phosphatidate (E.coli) | cytosol | - | - | -
CDP-Diacylglycerol synthetase (Ecoli) | CTP + H+ + 0.02 Phosphatidate (E.coli) ⇌ Diphosphate + 0.02 CDPdiacylglycerol (E coli) | cytosol | - | WP_010403133.1 | -
3-hydroxyacyl-CoA dehydrogenase (3-oxododecanoyl-CoA) | 3-Oxododecanoyl-CoA + H+ + NADH ⇌ (S)-3-Hydroxydodecanoyl-CoA + NAD+ | cytosol | 1.1.1.35 | WP_010405327.1 | -
3-hydroxyacyl-CoA dehydrogenase (3-oxododecanoyl-CoA) | (S)-3-Hydroxydodecanoyl-CoA + NAD+ → 3-Oxododecanoyl-CoA + H+ + NADH | cytosol | 1.1.1.35 | WP_010402465.1 or WP_010404660.1 | -
3-hydroxyacyl-CoA dehydrogenase (3-oxooctadecanoyl-CoA), peroxisomal | 3-Oxooctadecanoyl-CoA + H+ + NADH ⇌ (S)-3-Hydroxyoctadecanoyl-CoA + NAD+ | cytosol | 1.1.1.35 | WP_010405327.1 | -
3-hydroxyacyl-CoA dehydrogenase (3-oxooctadecanoyl-CoA) | (S)-3-Hydroxyoctadecanoyl-CoA + NAD+ → 3-Oxooctadecanoyl-CoA + H+ + NADH | cytosol | 1.1.1.35 | WP_010404660.1 | -

Subsystem: Membrane Lipid Metabolism